Organism: Pseudolactococcus plantarum. Proteins placed by automatic annotation (unreviewed entries).

Sub-pathway: D-glyceraldehyde 3-phosphate and acetaldehyde from 2-deoxy-alpha-D-ribose 1-phosphate
Step 2 of 2: deoxyribose-phosphate aldolase (EC 4.1.2.4). Genes: deoC (RU87_GL001041, A0A2A5S1Q9)
  2-deoxy-D-ribose 5-phosphate = D-glyceraldehyde 3-phosphate + acetaldehyde [RHEA:12821]

Pathway: 2-deoxy-D-ribose 1-phosphate degradation (carbohydrate degradation) in Pseudolactococcus plantarum.
